Organism: Aquarana catesbeiana. Proteins placed by automatic annotation (unreviewed entries).

Other members. Genes: AB205_0019750 (A0A2G9NC41), AB205_0190640 (A0A2G9RQ46)

Pathway: phosphatidylethanolamine biosynthesis (phospholipid metabolism) in Aquarana catesbeiana.
